Glycine biosynthesis in Chryseobacterium rhizoplanae

Class: Amino-acid biosynthesis. Proteins placed by automatic annotation (unreviewed entries).

Sub-pathway: glycine from L-serine
Step 1 of 1: glycine hydroxymethyltransferase (EC 2.1.2.1). Genes: glyA (SAMN06265171_103119, A0A521CKV5)
  (6R)-5,10-methylene-5,6,7,8-tetrahydrofolate + glycine + H2O = (6S)-5,6,7,8-tetrahydrofolate + L-serine [RHEA:15481]
